Novobiocin biosynthesis - Dickeya aquatica
KEGG pathway daq00401
Organism: Dickeya aquatica (Prokaryotes > Bacteria > Enterobacteria > Dickeya)
Projected from a reference pathway through KEGG orthologs, so not all of it need apply to this organism.
Class: Metabolism > Biosynthesis of other secondary metabolites

[Reactions]
- L-Tyrosine <=> 3-(4-Hydroxyphenyl)pyruvate. L-Tyrosine + 2-Oxoglutarate <=> 3-(4-Hydroxyphenyl)pyruvate + L-Glutamate (R00734, EC 2.6.1.1, 2.6.1.57, 2.6.1.9). Catalysed by aspartate aminotransferase: aspC (DAQ1742_02792); histidinol-phosphate aminotransferase: hisC (DAQ1742_02091), DAQ1742_03585; aromatic-amino-acid transaminase: tyrB (DAQ1742_03661).
- Prephenate => 3-(4-Hydroxyphenyl)pyruvate. Prephenate + NAD+ <=> 3-(4-Hydroxyphenyl)pyruvate + CO2 + NADH + H+ (R01728, EC 1.3.1.12). Catalysed by chorismate mutase / prephenate dehydrogenase: tyrA (DAQ1742_00971).

[Compounds on the reference map, across all species]
L-Tyrosine; L-Proline; Prephenate; 3-(4-Hydroxyphenyl)pyruvate; Coumermycin A1; Novobiocin; Clorobiocin; 3-Dimethylallyl-4-hydroxyphenylpyruvate; 3-Dimethylallyl-4-hydroxymandelic acid; 3-Dimethylallyl-4-hydroxybenzoate; 3-Dimethylallyl-4-hydroxybenzaldehyde; 3-Dimethylallyl-beta-hydroxy-L-tyrosyl-[pcp]; L-Tyrosyl-[pcp]; beta-Hydroxy-L-tyrosyl-[pcp]; beta-Keto-L-tyrosyl-[pcp]; 2-Hydroxy-beta-keto-L-tyrosyl-[pcp]; 3-Amino-4,7-dihydroxycoumarin; 3-Amino-4,7-dihydroxy-8-chlorocoumarin; L-Prolyl-[pcp]; Chlorobiocic acid; Novclobiocin 105; Novclobiocin 104; Novobiocic acid; Demethyldecarbamoylnovobiocin; Decarbamoylnovobiocin; 3-Methylpyrrole-2,4-dicarboxylic acid; Coumermic acid; Coumermycin D; dTDP-5-dimethyl-L-lyxose; Pyrrole-2-carbonyl-[pcp]; 8-Demethylnovobiocic acid; 5-[[(4,7-Dihydroxy-2-oxo-2H-1-benzopyran-3-yl)amino]carbonyl]-4-methyl-1H-pyrrole-3-carboxylate

[Drugs]
- Coumermycin (USAN)

[Related pathways]
- Arginine and proline metabolism; Phenylalanine, tyrosine and tryptophan biosynthesis; Polyketide sugar unit biosynthesis
